Target: Gata2
Organism: Mus musculus (translated from human by orthology)
Evidence: text mining, prediction, high-throughput screens or automatic expansion of pathway diagrams; not curated as such by hand
Identifier: O09100
Protein name: Endothelial transcription factor GATA-2

Text-mined or predicted regulation:
1. Ins1 (Insulin-1) acts on Gata2 [REACH, Sparser; PMID 15837948, 27053161]
2. Ins2 (Insulin-2) acts on Gata2 [REACH, Sparser; PMID 15837948, 27053161]
3. Gata3 (Trans-acting T-cell-specific transcription factor GATA-3) represses transcription of Gata2 [GEREDB, PAZAR, DoRothEA confidence D; PMID 19106099, 7829479]
4. Rbpj (Recombining binding protein suppressor of hairless) induces transcription of Gata2 [TFactS, DoRothEA confidence D; PMID 11719365, 15689374]
5. Fli1 (Friend leukemia integration 1 transcription factor) induces transcription of Gata2 [GEREDB; PMID 18718762]
6. Hoxa3 (Homeobox protein Hox-A3) induces transcription of Gata2 [GEREDB; PMID 17708765]
7. Hoxb1 (Homeobox protein Hox-B1) induces transcription of Gata2 [GEREDB; PMID 10556076]
8. Phox2a (Paired mesoderm homeobox protein 2A) induces transcription of Gata2 [ExTRI; PMID 16280598]
9. Pura (Transcriptional activator protein Pur-alpha) induces transcription of Gata2 [GEREDB; PMID 15464585]
10. Runx1 induces transcription of Gata2 [ExTRI; PMID 16995417]
11. Smad1 (SMAD family member 1) induces transcription of Gata2 [GEREDB, ReMap, DoRothEA confidence D; PMID 17183467]
12. Smad5 (SMAD family member 5) induces transcription of Gata2 [GEREDB; PMID 17183467]
13. Tp53 (Cellular tumor antigen p53) induces transcription of Gata2 [ExTRI; PMID 22178888]
14. Transcription factors without a cited paper, each regulates transcription of Gata2: Atf7, Cebpd, Deaf1, E2f4, E2f6, Gm28047, Hmgn3, Irf2, Kdm5b, Klf1, Maz, Mbd3, Meis2, Mycn, Mynn, Neurod1, Nfyb, Sox6, Zkscan1, Znf740 [ReMap, DoRothEA confidence D]; Crem [HOCOMOCO, ReMap, DoRothEA confidence C]; Ctbp2, Suz12 [ENCODE-proximal]; Ctcf, Esr1, Fos, Hnf4a, Mitf, Stat1 [PAZAR, DoRothEA confidence D]; Gabpa [ENCODE-distal]; Prdm14 [PAZAR, ReMap, DoRothEA confidence B]; Tal1 [ARACNe-GTEx, PAZAR, DoRothEA confidence D]; Tfap2c [ENCODE-proximal, JASPAR, PAZAR, DoRothEA confidence C]; Zbtb7a [ENCODE-proximal, ReMap, DoRothEA confidence D]
15. Phosphorylation at Ser401 by Ins1 [REACH, Sparser; PMID 15837948, 27053161]; Ins2 [REACH, Sparser; PMID 15837948, 27053161]